A KEGG organism pathway
Organism: Anas acuta (northern pintail) (Eukaryotes > Animals > Birds > Anseriformes)
Derived from the reference map by orthology, which does not show that the pathway is active here.
Only part of this genome's gene assignments is listed here.

[Genes]
* 137847558: 5.8S ribosomal RNA [K01986]
* 137847589: 5.8S ribosomal RNA [K01986]
* POP5 (137841215): ribonuclease P/MRP protein subunit POP5 [K03537; EC 3.1.26.5]
* POP4 (137861854): ribonuclease P protein subunit POP4 [K03538; EC 3.1.26.5]
* DROSHA (137850631): ribonuclease III [K03685; EC 3.1.26.3]
* GTPBP4 (137852132): nucleolar GTP-binding protein [K06943]
* RIOK1 (137850575): RIO kinase 1 [K07178; EC 2.7.11.1]
* RIOK2 (137848080): RIO kinase 2 [K07179; EC 2.7.11.1]
* NMD3 (137861331): 60S ribosomal export protein NMD3 [K07562]
* DKC1 (137863927): H/ACA ribonucleoprotein complex subunit 4 [K11131; EC 5.4.99.-]
* NOB1 (137861869): RNA-binding protein NOB1 [K11883]
* XRN1 (137860809): 5'-3' exoribonuclease 1 [K12618; EC 3.1.13.-]
* XRN2 (137853150): 5'-3' exoribonuclease 2 [K12619; EC 3.1.13.-]
* SNU13 (137849446): U4/U6 small nuclear ribonucleoprotein SNU13 [K12845]
* REXO2 (137843644): oligoribonuclease [K13288; EC 3.1.-.-]
* NXF1 (137848797): nuclear RNA export factor [K14284]
* NXT2 (137863734): NTF2-related export protein 1/2 [K14285]
* XPO1 (137853223): exportin-1 [K14290]
* RPP25L (137848229): ribonucleases P/MRP protein subunit RPP25 [K14525; EC 3.1.26.5]
* RPP25 (137862831): ribonucleases P/MRP protein subunit RPP25 [K14525; EC 3.1.26.5]
* RPP40 (137850593): ribonucleases P/MRP protein subunit RPP40 [K14530; EC 3.1.26.5]
* EFL1 (137862813): ribosome assembly protein 1 [K14536; EC 3.6.5.-]
* GNL2 (137843146): nuclear GTP-binding protein [K14537]
* LSG1 (137860933): large subunit GTPase 1 [K14539; EC 3.6.1.-]
* NOL6 (137847964): U3 small nucleolar RNA-associated protein 22 [K14544]
* RRP7A (137849421): ribosomal RNA-processing protein 7 [K14545]
* WDR43 (137853472): U3 small nucleolar RNA-associated protein 5 [K14546]
* UTP4 (137861904): U3 small nucleolar RNA-associated protein 4 [K14548]
* UTP15 (137847931): U3 small nucleolar RNA-associated protein 15 [K14549]
* WDR75 (137858556): NET1-associated nuclear protein 1 (U3 small nucleolar RNA-associated protein 17) [K14552]
* UTP18 (137841702): U3 small nucleolar RNA-associated protein 18 [K14553]
* WDR36 (137847982): U3 small nucleolar RNA-associated protein 21 [K14554]
* TBL3 (137864756): U3 small nucleolar RNA-associated protein 13 [K14555]
* WDR3 (137864541): U3 small nucleolar RNA-associated protein 12 [K14556]
* MPHOSPH10 (137863120): U3 small nucleolar RNA-associated protein MPP10 [K14559]
* IMP3 (137854867): U3 small nucleolar ribonucleoprotein protein IMP3 [K14560]
* 137846655: rRNA 2'-O-methyltransferase fibrillarin [K14563; EC 2.1.1.-]
* NOP56 (137855349): nucleolar protein 56 [K14564]
* NOP58 (137858386): nucleolar protein 58 [K14565]
* FCF1 (137857107): U3 small nucleolar RNA-associated protein 24 [K14566]
* UTP14A (137863886): U3 small nucleolar RNA-associated protein 14 [K14567]
* BMS1 (137859331): ribosome biogenesis protein BMS1 [K14569]
* REXO1 (137844798): RNA exonuclease [K14570; EC 3.1.-.-]
* 137848283: RNA exonuclease [K14570; EC 3.1.-.-]
* REXO5 (137864791): RNA exonuclease [K14570; EC 3.1.-.-]
* NVL (137853581): ribosome biogenesis ATPase [K14571]
* SBDS (137842356): ribosome maturation protein SDO1 [K14574]
* AFG2A (137855940): ATPase family gene 2 protein homolog A [K14575]
* AK6 (137848541): adenylate kinase [K18532; EC 2.7.4.3]

The pathway described above: Ribosome biogenesis in eukaryotes - Anas acuta (northern pintail)
KEGG pathway aacu03008
Class: Genetic Information Processing > Translation
